Serine biosynthesis in Niastella koreensis GR20-10

Genome GCF_000246855.1 (Bacteroidota); 4 of 4 orthologous groups present.

- SerA, Phosphoglycerate dehydrogenase (COG0111; EC 1.1.1.95): NIAKO_RS08910 (WP_014218088.1, 412 aa), NIAKO_RS17290 (WP_014219730.1, 333 aa), NIAKO_RS34110 (WP_014223060.1, 307 aa)
- SerC, Phosphoserine aminotransferase (COG1932; EC 2.6.1.52): NIAKO_RS28615 (WP_014221954.1, 359 aa)
- SerB, Phosphoserine phosphatase (COG0560; EC 3.1.3.3): NIAKO_RS25195 (WP_014221279.1, 458 aa)
- GlyA, Glycine/serine hydroxymethyltransferase (COG0112; EC 2.1.2.1): NIAKO_RS36200 (WP_014223481.1, 426 aa)
